Lipoprotein biosynthesis (diacylglyceryl transfer) in Rarobacter incanus

Class: Protein modification. Proteins placed by automatic annotation (unreviewed entries).

Member: phosphatidylglycerol--prolipoprotein diacylglyceryl transferase (EC 2.5.1.145). Genes: lgt (FB389_0275, A0A542SLX8)
  L-cysteinyl-[prolipoprotein] + a 1,2-diacyl-sn-glycero-3-phospho-(1'-sn-glycerol) = an S-1,2-diacyl-sn-glyceryl-L-cysteinyl-[prolipoprotein] + sn-glycerol 1-phosphate + H(+) [RHEA:56712]
